# Photosynthesis > photophosphorylation > chlororespiration > NADH dehydrogenase-like (NDH) complex > membrane subcomplex M > component NdhC

Organism: Medicago truncatula
Source: MapMan bin assignment (PLAZA 5.0)

Genes assigned to this bin (1):
- Medtr4g051245

Identifier: 1.1.8.1.1.3
Parent bin: Photosynthesis > photophosphorylation > chlororespiration > NADH dehydrogenase-like (NDH) complex > membrane subcomplex M
